Synthesis of DNA

Organism: Vicia faba var. faba
Source: Plant Reactome R-VFA-9675868; GO: DNA replication (GO:0006260)

Inferred computationally, by protein orthology, from the curated rice pathway; names of forms and residue numbers follow that pathway's proteins.

Part of: S phase
Child pathways:
- DNA replication Initiation (followed by: DNA strand Elongation)
- DNA strand Elongation (followed by: Maturation)
- Maturation

Genes (sub-pathways included) (34): Vfaba.Hedin2.R1.1g072200, Vfaba.Hedin2.R1.1g082320, Vfaba.Hedin2.R1.1g087520, Vfaba.Hedin2.R1.1g170840, Vfaba.Hedin2.R1.1g179760, Vfaba.Hedin2.R1.1g368720, Vfaba.Hedin2.R1.1g405160, Vfaba.Hedin2.R1.2g011040, Vfaba.Hedin2.R1.2g053400, Vfaba.Hedin2.R1.2g076920, Vfaba.Hedin2.R1.2g102040, Vfaba.Hedin2.R1.2g112680, Vfaba.Hedin2.R1.2g120200, Vfaba.Hedin2.R1.2g121640, Vfaba.Hedin2.R1.2g149960, Vfaba.Hedin2.R1.3g093960, Vfaba.Hedin2.R1.3g170080, Vfaba.Hedin2.R1.3g216160, Vfaba.Hedin2.R1.4g147320, Vfaba.Hedin2.R1.4g184000, Vfaba.Hedin2.R1.4g197720, Vfaba.Hedin2.R1.5g024840, Vfaba.Hedin2.R1.5g028600, Vfaba.Hedin2.R1.5g039120, Vfaba.Hedin2.R1.5g113680, Vfaba.Hedin2.R1.6g013440, Vfaba.Hedin2.R1.6g024600, Vfaba.Hedin2.R1.6g051240, Vfaba.Hedin2.R1.6g091720, Vfaba.Hedin2.R1.6g094000, Vfaba.Hedin2.R1.6g094040, Vfaba.Hedin2.R1.6g127760, Vfaba.Hedin2.R1.6g147000, Vfaba.Hedin2.R1.Ung034200